One subsystem of 2834112.3 (emmamglass/ProbioticsAndWomensHealth), a genome-scale metabolic model of Bacteroides propionicigenes: 7 reactions and 13 genes.
The model file names no subsystems; reactions are grouped by the subsystem or pathway that their identifiers have in BiGG, VMH, KEGG or MetaCyc, so a group may be only a fragment of its pathway.
The model names genes by KEGG entries, such as bis:DXK01_006405. These are probably homologs, not this organism's own genes.

1. Caffeoyl-CoA O-methyltransferase, EC 2.1.1.104
   Caffeoyl-CoA + S-Adenosyl-L-methionine ⇌ Feruloyl-CoA + S-Adenosyl-homocysteine + H+  (cytosol)
   Genes: bis:DXK01_006405

2. Phenylalanine Transaminase, EC 2.6.1.1, 2.6.1.5, 2.6.1.57
   Phenylpyruvate + L-Glutamate ⇌ L-Phenylalanine + 2-Oxoglutarate  (cytosol)
   Genes: bhl:Bache_2087 or tta:Theth_1270 or bun:Bun01g_33850 or chrs:EAG08_14920 or bfr:BF0595

3. 3-oxo-5,6-dehydrosuberyl-CoA thiolase, EC 2.3.1.16
   (5Z)-7-carboxy-3-oxohept-5-enoyl-CoA + CoA ⇌ 5-Carboxy-2-pentenoyl-CoA + Acetyl-CoA  (cytosol)
   Genes: aalg:AREALGSMS7_02917

4. 2-(1,2-Epoxy-1,2-Dihydrophenyl)Acetyl-Coa Isomerase, EC 5.3.3.18
   2-Oxepin-2(3H)-ylideneacetyl-CoA → 2-(1,2-Epoxy-1,2-dihydrophenyl)acetyl-CoA  (cytosol)
   Genes: aalg:AREALGSMS7_02917

5. 2-phenylacetamide amidohydrolase, EC 3.5.1.4
   2-Phenylacetamide + H2O + H+ ⇌ NH3 + PACT  (cytosol)
   Genes: lagg:B0E33_10030

6. Phenylacetate-Coa Ligase, EC 6.2.1.30
   CoA + PACT + ATP → AMP + Phenylacetyl-CoA + PPi + 2 H+  (cytosol)
   Genes: bun:Bun01g_22160 or dba:Dbac_1405 or bun:Bun01g_25130

7. R09840, EC 3.1.2.-
   H2O + Phenylacetyl-CoA → 2-phenylacetate + CoA + H+  (cytosol)
   Genes: fre:Franean1_3939 or bcel:BcellWH2_02507

Genes: bun:Bun01g_22160, dba:Dbac_1405, bun:Bun01g_25130, fre:Franean1_3939, bcel:BcellWH2_02507, bis:DXK01_006405, bhl:Bache_2087, tta:Theth_1270, bun:Bun01g_33850, chrs:EAG08_14920, bfr:BF0595, aalg:AREALGSMS7_02917, lagg:B0E33_10030

Subsystem: Phenylalanine metabolism